Pathway: Sphingolipid metabolism - Aeromonas rivuli
KEGG pathway ariv00600
Organism: Aeromonas rivuli (Prokaryotes > Bacteria > other Gammaproteobacteria > Aeromonas)
Projected from a reference pathway through KEGG orthologs, so not all of it need apply to this organism.
Class: Metabolism > Lipid metabolism

Reactions:
* Digalactosylceramide => Galactosylceramide. Digalactosylceramide + H2O <=> Galactosylceramide + D-Galactose (R04019, EC 3.2.1.22). Catalysed by alpha-galactosidase: KYK33_11080.
* Sulfatide => Galactosylceramide. Sulfatide + H2O <=> Galactosylceramide + Sulfate (R04856, EC 3.1.6.1). Catalysed by arylsulfatase: KYK33_05945, KYK33_13025.
* Lactosylceramide => Glucosylceramide. Lactosylceramide + H2O <=> Glucosylceramide + D-Galactose (R03355, EC 3.2.1.23). Catalysed by beta-galactosidase: KYK33_18905.
* Gangliotriaosylceramide-II3 sulfate => Lactosylceramide sulfate. Gangliotriaosylceramide-II3 sulfate + H2O <=> Lactosylceramide sulfate + N-Acetyl-D-galactosamine (R12963, EC 3.2.1.52). Catalysed by hexosaminidase: KYK33_06350, KYK33_07465.
* Globoside => alpha-D-Galactosyl-(1->4)-beta-D-galactosyl-(1->4)-beta-D-glucosyl-(1<->1)-ceramide. alpha-D-Galactosyl-(1->4)-beta-D-galactosyl-(1->4)-beta-D-glucosyl-(1<->1)-ceramide + N-Acetyl-D-galactosamine <=> Globoside + H2O (R04184, EC 3.2.1.52). Catalysed by hexosaminidase: KYK33_06350, KYK33_07465.
* alpha-D-Galactosyl-(1->4)-beta-D-galactosyl-(1->4)-beta-D-glucosyl-(1<->1)-ceramide => Lactosylceramide. alpha-D-Galactosyl-(1->4)-beta-D-galactosyl-(1->4)-beta-D-glucosyl-(1<->1)-ceramide + H2O <=> D-Galactose + Lactosylceramide (R03618, EC 3.2.1.22). Catalysed by alpha-galactosidase: KYK33_11080.
* N-Acetyl-D-galactosaminyl-(N-acetylneuraminyl)-D-galactosyl-D-glucosylceramide => GM3. N-Acetyl-D-galactosaminyl-(N-acetylneuraminyl)-D-galactosyl-D-glucosylceramide + H2O <=> GM3 + N-Acetyl-D-galactosamine (R04586, EC 3.2.1.52). Catalysed by hexosaminidase: KYK33_06350, KYK33_07465.
* GA2 => Lactosylceramide. GA2 + H2O <=> Lactosylceramide + N-Acetyl-D-galactosamine (R03492, EC 3.2.1.52). Catalysed by hexosaminidase: KYK33_06350, KYK33_07465.
